Pathway: Pentose phosphate pathway - Bradyrhizobium barranii subsp. barranii
KEGG pathway bban00030
Organism: Bradyrhizobium barranii subsp. barranii (Prokaryotes > Bacteria > Alphaproteobacteria > Bradyrhizobium)
Derived from the reference map by orthology, which does not show that the pathway is active here.
Class: Metabolism > Carbohydrate metabolism

The pentose phosphate pathway is a process of glucose turnover that produces NADPH as reducing equivalents and pentoses as essential parts of nucleotides. There are two different phases in the pathway. One is irreversible oxidative phase in which glucose-6P is converted to ribulose-5P by oxidative decarboxylation, and NADPH is generated. The other is reversible non-oxidative phase in which phosphorylated sugars are interconverted to generate xylulose-5P, ribulose-5P, and ribose-5P. Phosphoribosyl pyrophosphate (PRPP) formed from ribose-5P is an activated compound used in the biosynthesis of histidine and purine/pyrimidine nucleotides. This pathway map also shows the Entner-Doudoroff pathway where 6-P-gluconate is dehydrated and then cleaved into pyruvate and glyceraldehyde-3P.

Pentose phosphate pathway (Pentose phosphate cycle) (module M00004, complete in this genome)
1) beta-D-Glucose 6-phosphate => D-Glucono-1,5-lactone 6-phosphate. beta-D-Glucose 6-phosphate + NADP+ <=> D-Glucono-1,5-lactone 6-phosphate + NADPH + H+ (R02736, EC 1.1.1.363, 1.1.1.49). Catalysed by glucose-6-phosphate 1-dehydrogenase: zwf (J4G43_010590), zwf (J4G43_041610). Alternatively: beta-D-Glucose 6-phosphate + NAD+ <=> D-Glucono-1,5-lactone 6-phosphate + NADH + H+ (R10907, EC 1.1.1.363). Catalysed by glucose-6-phosphate 1-dehydrogenase: zwf.
2) D-Glucono-1,5-lactone 6-phosphate => 6-Phospho-D-gluconate. D-Glucono-1,5-lactone 6-phosphate + H2O <=> 6-Phospho-D-gluconate (R02035, EC 3.1.1.31). Catalysed by 6-phosphogluconolactonase: pgl (J4G43_041615); 6-phosphogluconolactonase: J4G43_003410.
3) 6-Phospho-D-gluconate => D-Ribulose 5-phosphate. 6-Phospho-D-gluconate + NADP+ <=> D-Ribulose 5-phosphate + CO2 + NADPH + H+ (R01528, EC 1.1.1.44). Catalysed by 6-phosphogluconate dehydrogenase: gnd (J4G43_010595), gnd (J4G43_041605). Alternatively: 6-Phospho-D-gluconate + NAD+ <=> D-Ribulose 5-phosphate + CO2 + NADH + H+ (R10221, EC 1.1.1.343). Catalysed by 6-phosphogluconate dehydrogenase: gnd.
4) D-Ribulose 5-phosphate <=> D-Xylulose 5-phosphate (R01529, EC 5.1.3.1). Catalysed by ribulose-phosphate 3-epimerase: rpe (J4G43_014285), rpe (J4G43_034050).
5) From the product of step 3: D-Ribulose 5-phosphate <=> D-Ribose 5-phosphate. D-Ribose 5-phosphate <=> D-Ribulose 5-phosphate (R01056, EC 5.3.1.6). Catalysed by ribose 5-phosphate isomerase A: rpiA (J4G43_020600); ribose 5-phosphate isomerase B: rpiB (J4G43_022965).
6) D-Ribose 5-phosphate + D-Xylulose 5-phosphate <=> Sedoheptulose 7-phosphate + D-Glyceraldehyde 3-phosphate. Sedoheptulose 7-phosphate + D-Glyceraldehyde 3-phosphate <=> D-Ribose 5-phosphate + D-Xylulose 5-phosphate (R01641, EC 2.2.1.1). Catalysed by transketolase: tkt (J4G43_010585), tkt (J4G43_014260), tkt (J4G43_046195).
7) Sedoheptulose 7-phosphate + D-Glyceraldehyde 3-phosphate <=> D-Erythrose 4-phosphate + D-Fructose 6-phosphate (R08575, EC 2.2.1.2). Catalysed by transaldolase: tal (J4G43_010610); transaldolase / glucose-6-phosphate isomerase: J4G43_041600.
8) D-Erythrose 4-phosphate + D-Xylulose 5-phosphate <=> D-Fructose 6-phosphate + D-Glyceraldehyde 3-phosphate. D-Fructose 6-phosphate + D-Glyceraldehyde 3-phosphate <=> D-Erythrose 4-phosphate + D-Xylulose 5-phosphate (R01067, EC 2.2.1.1). Catalysed by transketolase: tkt.
9) D-Fructose 6-phosphate <=> alpha-D-Glucose 6-phosphate. alpha-D-Glucose 6-phosphate <=> D-Fructose 6-phosphate (R13199, EC 5.3.1.9). Catalysed by transaldolase / glucose-6-phosphate isomerase: J4G43_041600.
10) alpha-D-Glucose 6-phosphate <=> beta-D-Glucose 6-phosphate (R02739, EC 5.3.1.9). Catalysed by transaldolase / glucose-6-phosphate isomerase: J4G43_041600.

Formaldehyde assimilation, ribulose monophosphate pathway (module M00345, partly present)
1) D-Ribulose 5-phosphate + Formaldehyde <=> D-arabino-Hex-3-ulose 6-phosphate. Reaction R05338. No gene is listed for this step.
2) D-arabino-Hex-3-ulose 6-phosphate <=> D-Fructose 6-phosphate. Reaction R05339. No gene is listed for this step.
3) D-Fructose 6-phosphate => D-Fructose 1,6-bisphosphate. ATP + D-Fructose 6-phosphate <=> ADP + D-Fructose 1,6-bisphosphate (R00756, EC 2.7.1.11). Catalysed by ATP-dependent phosphofructokinase / diphosphate-dependent phosphofructokinase: J4G43_012460.
4) D-Fructose 1,6-bisphosphate <=> D-Glyceraldehyde 3-phosphate. D-Fructose 1,6-bisphosphate <=> Glycerone phosphate + D-Glyceraldehyde 3-phosphate (R01068, EC 4.1.2.13). Catalysed by fructose-bisphosphate aldolase, class I: J4G43_046215; fructose-bisphosphate aldolase, class II: fba (J4G43_014265), fba (J4G43_046210).

Further reactions
  2-Dehydro-3-deoxy-6-phospho-D-gluconate <=> D-Glyceraldehyde 3-phosphate + Pyruvate (R05605, EC 4.1.2.14). Catalysed by 2-dehydro-3-deoxyphosphogluconate aldolase / (4S)-4-hydroxy-2-oxoglutarate aldolase: eda (J4G43_021905).
  D-Ribose 5-phosphate <=> 5-Phospho-alpha-D-ribose 1-diphosphate. ATP + D-Ribose 5-phosphate <=> AMP + 5-Phospho-alpha-D-ribose 1-diphosphate (R01049, EC 2.7.6.1). Catalysed by ribose-phosphate pyrophosphokinase: J4G43_008690.
  2-Dehydro-3-deoxy-D-gluconate => 2-Dehydro-3-deoxy-6-phospho-D-gluconate. ATP + 2-Dehydro-3-deoxy-D-gluconate <=> ADP + 2-Dehydro-3-deoxy-6-phospho-D-gluconate (R01541, EC 2.7.1.45). Catalysed by 2-dehydro-3-deoxygluconokinase: J4G43_021900.
  D-Xylulose 5-phosphate => D-Glyceraldehyde 3-phosphate. D-Xylulose 5-phosphate + Orthophosphate <=> Acetyl phosphate + D-Glyceraldehyde 3-phosphate + H2O (R01621, EC 4.1.2.9). Catalysed by xylulose-5-phosphate/fructose-6-phosphate phosphoketolase: J4G43_013870.
  D-Fructose 6-phosphate <=> D-Fructose 1,6-bisphosphate. Diphosphate + D-Fructose 6-phosphate <=> Orthophosphate + D-Fructose 1,6-bisphosphate (R00764, EC 2.7.1.90). Catalysed by ATP-dependent phosphofructokinase / diphosphate-dependent phosphofructokinase: J4G43_012460.
  D-Fructose 1,6-bisphosphate => D-Fructose 6-phosphate. D-Fructose 1,6-bisphosphate + H2O <=> D-Fructose 6-phosphate + Orthophosphate (R00762, EC 3.1.3.11). Catalysed by fructose-1,6-bisphosphatase I: J4G43_014250; fructose-1,6-bisphosphatase II / sedoheptulose-1,7-bisphosphatase: glpX (J4G43_025070).
  alpha-D-Glucose 6-phosphate <=> beta-D-Fructose 6-phosphate (R02740, EC 5.3.1.9). Catalysed by transaldolase / glucose-6-phosphate isomerase: J4G43_041600.
  D-Gluconic acid => 6-Phospho-D-gluconate. ATP + D-Gluconic acid <=> ADP + 6-Phospho-D-gluconate (R01737, EC 2.7.1.12). Catalysed by gluconokinase: J4G43_041620.
  D-Gluconic acid => 2-Keto-D-gluconic acid. D-Gluconic acid + FAD <=> 2-Keto-D-gluconic acid + FADH2 (R01741, EC 1.1.99.3). Catalysed by gluconate 2-dehydrogenase alpha chain: J4G43_030895; gluconate 2-dehydrogenase gamma chain: J4G43_030900.
  D-Glycerate => 2-Phospho-D-glycerate. D-Glycerate + ATP <=> 2-Phospho-D-glycerate + ADP (R08572, EC 2.7.1.165). Catalysed by glycerate 2-kinase: J4G43_046835.
  D-Glucono-1,5-lactone => D-Gluconic acid. D-Glucono-1,5-lactone + H2O <=> D-Gluconic acid (R01519, EC 3.1.1.17). Catalysed by gluconolactonase: J4G43_003365, J4G43_016170, J4G43_016215, J4G43_016895, J4G43_019375, J4G43_038265, J4G43_041260.
  D-Ribose <=> D-Ribose 5-phosphate. ATP + D-Ribose <=> ADP + D-Ribose 5-phosphate (R01051, EC 2.7.1.15). Catalysed by ribokinase: J4G43_016295, rbsK (J4G43_034555), J4G43_044555.
  alpha-D-Ribose 1-phosphate <=> D-Ribose 5-phosphate (R01057, EC 5.4.2.2). Catalysed by phosphoglucomutase: pgm (J4G43_013145); phosphomannomutase / phosphoglucomutase: J4G43_004200.
  beta-D-Glucose <=> D-Glucono-1,5-lactone. beta-D-Glucose + NAD+ <=> D-Glucono-1,5-lactone + NADH + H+ (R01520, EC 1.1.1.47). Catalysed by glucose 1-dehydrogenase: J4G43_009410, J4G43_041920.
  beta-D-Glucose <=> D-Glucono-1,5-lactone. beta-D-Glucose + NADP+ <=> D-Glucono-1,5-lactone + NADPH + H+ (R01521, EC 1.1.1.47). Catalysed by glucose 1-dehydrogenase: J4G43_009410, J4G43_041920.
  2-Deoxy-D-ribose 5-phosphate <=> D-Glyceraldehyde 3-phosphate. 2-Deoxy-D-ribose 5-phosphate <=> D-Glyceraldehyde 3-phosphate + Acetaldehyde (R01066, EC 4.1.2.4). Catalysed by deoxyribose-phosphate aldolase: deoC (J4G43_034570).
  Deoxyribose <=> 2-Deoxy-D-ribose 5-phosphate. 2-Deoxy-D-ribose 5-phosphate + ADP <=> Deoxyribose + ATP (R02750, EC 2.7.1.15). Catalysed by ribokinase: J4G43_016295, rbsK, J4G43_044555.
  D-Glucose => D-Glucono-1,5-lactone. D-Glucose + Ubiquinone <=> D-Glucono-1,5-lactone + Ubiquinol (R06620, EC 1.1.5.2). Catalysed by quinoprotein glucose dehydrogenase: J4G43_034490.
  D-Ribose 1,5-bisphosphate => 5-Phospho-alpha-D-ribose 1-diphosphate. D-Ribose 1,5-bisphosphate + ATP <=> 5-Phospho-alpha-D-ribose 1-diphosphate + ADP (R06836, EC 2.7.4.23). Catalysed by ribose 1,5-bisphosphokinase: phnN (J4G43_004695).

Modules complete in this genome
  Pentose phosphate pathway (Pentose phosphate cycle) (M00004)
  PRPP biosynthesis, ribose-5P => PRPP (M00005)
  Pentose phosphate pathway, oxidative phase, glucose-6P => ribulose-5P (M00006)
  Pentose phosphate pathway, non-oxidative phase, fructose-6P => ribose-5P (M00007)
